Carbohydrate-active enzymes of one genome, by CAZy family (locus or protein name [GenBank protein]).
Glycoside Hydrolases (GH) in 73 proteins; GlycosylTransferases (GT) in 64 proteins; Polysaccharide Lyases (PL) in 2 proteins; Carbohydrate Esterases (CE) in 6 proteins; Auxiliary Activitys (AA) in 2 proteins; Carbohydrate-Binding Modules (CBM) in 31 proteins

GH1 (1): M1P56_03885 [UQI43569.1]
GH2 (1): M1P56_20805 [UQI46611.1]
GH3 (1): M1P56_28305 [UQI47961.1]
GH4 (2): M1P56_04330 [UQI43644.1]; M1P56_04995 [UQI43757.1]
GH5 (2): M1P56_28110 [UQI47925.1]; M1P56_21010 [UQI46650.1]
GH6 (2): M1P56_03750 [UQI43550.1]; M1P56_12140 [UQI45044.1]
GH13 (5): M1P56_06155 [UQI43961.1]; M1P56_06135 [UQI43957.1]; M1P56_27300 [UQI47778.1]; M1P56_27305 (TreS) [UQI47779.1]; M1P56_24215 (TreY) [UQI47227.1]
GH15 (2): M1P56_07690 [UQI44242.1]; M1P56_08000 [UQI44295.1]
GH16 (1): M1P56_10865 [UQI44814.1]
GH18 (3): M1P56_10290 [UQI49296.1]; M1P56_21150 [UQI46676.1]; M1P56_13610 [UQI45313.1]
GH18+CBM5 (1): M1P56_10050 [UQI49291.1]
GH20 (3): M1P56_03945 [UQI43579.1]; M1P56_03265 [UQI43465.1]; M1P56_30085 [UQI48266.1]
GH23 (3): M1P56_35300 [UQI49660.1]; M1P56_35560 [UQI49809.1]; M1P56_31665 [UQI48552.1]
GH25 (1): M1P56_28020 [UQI47909.1]
GH31 (1): M1P56_10545 [UQI44758.1]
GH33 (1): M1P56_22935 [UQI46999.1]
GH38 (1): M1P56_21020 [UQI46652.1]
GH39 (2): M1P56_08325 [UQI44351.1]; M1P56_11790 [UQI44986.1]
GH46 (1): M1P56_22475 [UQI46918.1]
GH47 (1): M1P56_18900 [UQI46262.1]
GH55 (1): M1P56_23690 [UQI49453.1]
GH65 (1): M1P56_11965 [UQI45017.1]
GH77 (1): M1P56_04380 (MalQ) [UQI43652.1]
GH84+CBM32 (1): M1P56_04370 [UQI49206.1]
GH85 (1): M1P56_21015 [UQI46651.1]
GH89 (1): M1P56_02115 [UQI43261.1]
GH89+CBM108 (1): M1P56_06185 [UQI43966.1]
GH92 (1): M1P56_21485 [UQI49427.1]
GH101 (1): M1P56_07060 [UQI49250.1]
GH109 (1): M1P56_12225 [UQI45057.1]
GH113 (1): M1P56_07030 [UQI49249.1]
GH114 (1): M1P56_11710 [UQI44971.1]
GH171 (1): M1P56_08450 [UQI44375.1]
GH176 (1): M1P56_25685 [UQI49483.1]
GH178 (1): M1P56_05800 [UQI43901.1]
GH184 (3): M1P56_28920 [UQI48066.1]; M1P56_34595 [UQI49080.1]; M1P56_18250 [UQI46141.1]
GHnc (8): M1P56_07815 [UQI44266.1]; M1P56_02450 [UQI43324.1]; M1P56_29285 [UQI48132.1]; M1P56_09860 [UQI49628.1]; M1P56_10370 [UQI44724.1]; M1P56_19990 [UQI46466.1]; M1P56_17175 [UQI45959.1]; M1P56_17925 [UQI46089.1]
GHnc+CBM50 (2): M1P56_02525 [UQI43338.1]; M1P56_02520 [UQI43337.1]
GT1 (7): M1P56_24180 [UQI47220.1]; M1P56_15210 [UQI45603.1]; M1P56_25000 [UQI47374.1]; M1P56_15535 [UQI45665.1]; M1P56_18640 [UQI46212.1]; M1P56_24890 [UQI47355.1]; M1P56_14815 [UQI45531.1]
GT2 (21): M1P56_07015 [UQI44121.1]; M1P56_03085 [UQI43435.1]; M1P56_04590 [UQI43686.1]; M1P56_04960 [UQI43750.1]; M1P56_02860 [UQI43397.1]; M1P56_03100 [UQI43437.1]; M1P56_04950 [UQI43749.1]; M1P56_03760 [UQI43552.1]; M1P56_35330 [UQI49665.1]; M1P56_35385 [UQI49675.1]; M1P56_29895 [UQI48232.1]; M1P56_00025 [UQI49128.1]; M1P56_03110 [UQI49177.1]; M1P56_12135 [UQI49323.1]; M1P56_08345 [UQI44355.1]; M1P56_10325 [UQI44715.1]; M1P56_27870 [UQI47881.1]; M1P56_14445 [UQI45463.1]; M1P56_17595 [UQI46033.1]; M1P56_16815 [UQI45901.1]; M1P56_20170 [UQI46500.1]
GT4 (16): M1P56_01280 [UQI43111.1]; M1P56_08095 [UQI44307.1]; M1P56_03105 [UQI43438.1]; M1P56_07985 [UQI44292.1]; M1P56_06500 [UQI44025.1]; M1P56_01275 [UQI43110.1]; M1P56_10915 (fragment) [UQI49303.1]; M1P56_30080 [UQI48265.1]; M1P56_31275 (MshA) [UQI48486.1]; M1P56_05790 [UQI49226.1]; M1P56_10365 [UQI44723.1]; M1P56_09355 [UQI44535.1]; M1P56_18430 [UQI46173.1]; M1P56_28710 [UQI48027.1]; M1P56_11680 (PelF) [UQI44966.1]; M1P56_16300 [UQI45805.1]
GT20 (1): M1P56_30965 [UQI48428.1]
GT28 (2): M1P56_06730 (MurG) [UQI44071.1]; M1P56_00065 [UQI42903.1]
GT35 (1): M1P56_27290 (GlgP) [UQI47776.1]
GT39 (1): M1P56_02275 [UQI43292.1]
GT51 (6): M1P56_03550 [UQI43514.1]; M1P56_33895 [UQI48956.1]; M1P56_32490 [UQI48699.1]; M1P56_29245 [UQI48124.1]; M1P56_27560 [UQI47826.1]; M1P56_24315 [UQI47244.1]
GT81 (1): M1P56_30960 [UQI48427.1]
GT87+GT87 (1): M1P56_05680 [UQI43881.1]
GT119 (4): M1P56_06725 (FtsW) [UQI44070.1]; M1P56_04655 (RodA) [UQI43697.1]; M1P56_34125 [UQI49615.1]; M1P56_10390 [UQI49297.1]
GTnc (3): M1P56_02920 [UQI43409.1]; M1P56_22585 [UQI49439.1]; M1P56_08340 [UQI44354.1]
PL6 (1): M1P56_13210 [UQI45237.1]
PL8 (1): M1P56_26885 [UQI47707.1]
CE3 (1): M1P56_24500 [UQI47280.1]
CE4 (2): M1P56_21130 [UQI46673.1]; M1P56_27955 [UQI47898.1]
CE9 (1): M1P56_31000 (NagA) [UQI48435.1]
CE14 (2): M1P56_29475 (McA) [UQI48165.1]; M1P56_28985 (MshB) [UQI48078.1]
AA10 (2): M1P56_03835 [UQI43561.1]; M1P56_13380 [UQI45268.1]
CBM2+GH18 (2): M1P56_27680 [UQI47847.1]; M1P56_13385 [UQI45269.1]
CBM12+GH19 (1): M1P56_12955 [UQI45191.1]
CBM13 (12): M1P56_34440 [UQI49052.1]; M1P56_29215 [UQI48119.1]; M1P56_27410 [UQI49511.1]; M1P56_16250 [UQI45795.1]; M1P56_27370 [UQI47790.1]; M1P56_18770 [UQI46236.1]; M1P56_23620 [UQI47122.1]; M1P56_10150 [UQI44683.1]; M1P56_19275 [UQI46333.1]; M1P56_12940 [UQI45188.1]; M1P56_14660 [UQI45502.1]; M1P56_12945 [UQI45189.1]
CBM13+CBM13 (1): M1P56_12595 [UQI45128.1]
CBM16+GH18 (1): M1P56_29390 [UQI48150.1]
CBM35 (1): M1P56_31015 [UQI48438.1]
CBM48+GH13 (5): M1P56_06160 (PulA) [UQI43962.1]; M1P56_27265 (GlgX) [UQI49508.1]; M1P56_27315 (GlgB) [UQI49509.1]; M1P56_24230 (TreZ) [UQI49463.1]; M1P56_24210 (GlgX) [UQI47226.1]
CBM50 (1): M1P56_23615 [UQI47121.1]
CBM50+CBM50 (1): M1P56_09815 [UQI44622.1]
CBMnc+GH92 (1): M1P56_24540 [UQI47287.1]

Name of this entry: Streptomyces sp. HU2014.